Oxylipin biosynthesis in Gossypium davidsonii

Class: Lipid metabolism. Proteins placed by automatic annotation (unreviewed entries).

Other members. Genes: Godav_018178 (A0A7J8QVU6), Godav_012454 (A0A7J8RD76), Godav_012456 (A0A7J8RDA4), Godav_012458 (A0A7J8RDG2), Godav_014010 (A0A7J8RIH3), Godav_008102 (A0A7J8SAM3), Godav_005094 (A0A7J8SP08), Godav_022777 (A0A7J8SPJ4), Godav_005095 (A0A7J8SPR9), Godav_001041 (A0A7J8T1K6)
